L-asparagine biosynthesis in Secundilactobacillus paracollinoides

Class: Amino-acid biosynthesis. Proteins placed by automatic annotation (unreviewed entries).

Sub-pathway: L-asparagine from L-aspartate (ammonia route)
Step 1 of 1: aspartate--ammonia ligase (EC 6.3.1.1). Genes: asnA (AYR63_10245, A0A1B2IZK6)
  L-aspartate + NH4(+) + ATP = L-asparagine + AMP + diphosphate + H(+) [RHEA:11372]
